# Folate transport and metabolism - Gordonia pseudamarae
KEGG pathway gpd04981
Organism: Gordonia pseudamarae (Prokaryotes > Bacteria > Actinomycetota > Gordonia)
Genes are placed on KEGG's reference pathway by orthology. The organism may not use every step.
Class: Organismal Systems > Digestive system

Genes
- GII33_05670: 5-formyltetrahydrofolate cyclo-ligase [K01934; EC 6.3.3.2]
- GII33_09675: dihydrofolate reductase [K00287; EC 1.5.1.3]
- GII33_06595: serine hydroxymethyltransferase [K00600; EC 2.1.2.1]
- GII33_09670: thymidylate synthase [K00560; EC 2.1.1.45]
- metH (GII33_11160): methionine synthase [K00548; EC 2.1.1.13]
